CMP-3-deoxy-D-manno-octulosonate biosynthesis in Malonomonas rubra DSM 5091

Class: Nucleotide-sugar biosynthesis. Proteins placed by automatic annotation (unreviewed entries).

Sub-pathway: CMP-3-deoxy-D-manno-octulosonate from 3-deoxy-D-manno-octulosonate and CTP
Step 1 of 1: 3-deoxy-manno-octulosonate cytidylyltransferase (EC 2.7.7.38). Genes: kdsB (SAMN02745165_00860, A0A1M6DYF7)
  3-deoxy-alpha-D-manno-oct-2-ulosonate + CTP = CMP-3-deoxy-beta-D-manno-octulosonate + diphosphate [RHEA:23448]
